A KEGG organism pathway
Organism: Rhizobium binae (Prokaryotes > Bacteria > Alphaproteobacteria > Rhizobium)
Derived from the reference map by orthology, which does not show that the pathway is active here.

## Reaction sequence 1 (genes listed for only part of it)
1. Malonyl-[acyl-carrier protein] => Malonyl-[acp] methyl ester. Reaction R09543. No gene is listed for this step.
2. Malonyl-[acp] methyl ester => 3-Ketoglutaryl-[acp] methyl ester. Malonyl-[acp] methyl ester + Malonyl-[acyl-carrier protein] <=> 3-Ketoglutaryl-[acp] methyl ester + CO2 + Acyl-carrier protein (R10115, EC 2.3.1.179, 2.3.1.41). Catalysed by 3-oxoacyl-[acyl-carrier-protein] synthase I: fabB (J2J99_00720); 3-oxoacyl-[acyl-carrier-protein] synthase II: fabF (J2J99_07460), fabF (J2J99_11145), J2J99_12890, J2J99_12895.
3. 3-Ketoglutaryl-[acp] methyl ester => 3-Hydroxyglutaryl-[acp] methyl ester. 3-Ketoglutaryl-[acp] methyl ester + NADPH + H+ <=> 3-Hydroxyglutaryl-[acp] methyl ester + NADP+ (R10116, EC 1.1.1.100). Catalysed by 3-oxoacyl-[acyl-carrier protein] reductase: J2J99_05620, J2J99_06925, fabG (J2J99_07450), J2J99_20475, J2J99_24750, J2J99_27715, J2J99_31065.
4. 3-Hydroxyglutaryl-[acp] methyl ester => Enoylglutaryl-[acp] methyl ester. 3-Hydroxyglutaryl-[acp] methyl ester <=> Enoylglutaryl-[acp] methyl ester + H2O (R10117, EC 4.2.1.59). Catalysed by 3-hydroxyacyl-[acyl-carrier-protein] dehydratase: fabZ (J2J99_10060), J2J99_12900.
5. Enoylglutaryl-[acp] methyl ester => Glutaryl-[acp] methyl ester. Enoylglutaryl-[acp] methyl ester + NADPH + H+ <=> Glutaryl-[acp] methyl ester + NADP+ (R10118, EC 1.3.1.10). Catalysed by enoyl-[acyl-carrier protein] reductase I: fabI (J2J99_00725), fabI (J2J99_04945), fabI (J2J99_13890).
6. Glutaryl-[acp] methyl ester => 3-Ketopimeloyl-[acp] methyl ester. Glutaryl-[acp] methyl ester + Malonyl-[acyl-carrier protein] <=> 3-Ketopimeloyl-[acp] methyl ester + CO2 + Acyl-carrier protein (R10119, EC 2.3.1.179, 2.3.1.41). Catalysed by 3-oxoacyl-[acyl-carrier-protein] synthase I: fabB; 3-oxoacyl-[acyl-carrier-protein] synthase II: fabF, J2J99_12890, J2J99_12895.
7. 3-Ketopimeloyl-[acp] methyl ester => 3-Hydroxypimeloyl-[acp] methyl ester. 3-Ketopimeloyl-[acp] methyl ester + NADPH + H+ <=> 3-Hydroxypimeloyl-[acp] methyl ester + NADP+ (R10120, EC 1.1.1.100). Catalysed by 3-oxoacyl-[acyl-carrier protein] reductase: J2J99_05620, J2J99_06925, fabG, J2J99_20475, J2J99_24750, J2J99_27715, J2J99_31065.
8. 3-Hydroxypimeloyl-[acp] methyl ester => Enoylpimeloyl-[acp] methyl ester. 3-Hydroxypimeloyl-[acp] methyl ester <=> Enoylpimeloyl-[acp] methyl ester + H2O (R10121, EC 4.2.1.59). Catalysed by 3-hydroxyacyl-[acyl-carrier-protein] dehydratase: fabZ, J2J99_12900.
9. Enoylpimeloyl-[acp] methyl ester => Pimeloyl-[acyl-carrier protein] methyl ester. Enoylpimeloyl-[acp] methyl ester + NADPH + H+ <=> Pimeloyl-[acyl-carrier protein] methyl ester + NADP+ (R10122, EC 1.3.1.10). Catalysed by enoyl-[acyl-carrier protein] reductase I: fabI.
10. Pimeloyl-[acyl-carrier protein] methyl ester => Pimeloyl-[acyl-carrier protein]. Reaction R09725. No gene is listed for this step.

## Further reactions
  Biotin => Biotinyl-5'-AMP. ATP + Biotin <=> Diphosphate + Biotinyl-5'-AMP (R01074, EC 6.3.4.15). Catalysed by BirA family transcriptional regulator, biotin operon repressor / biotin---[acetyl-CoA-carboxylase] ligase: J2J99_08290.
  Biotinyl-5'-AMP => Holo-[carboxylase]. Biotinyl-5'-AMP + Apo-[carboxylase] <=> AMP + Holo-[carboxylase] (R05145, EC 6.3.4.15). Catalysed by BirA family transcriptional regulator, biotin operon repressor / biotin---[acetyl-CoA-carboxylase] ligase: J2J99_08290.

This pathway is Biotin metabolism - Rhizobium binae.
KEGG pathway rbq00780
Class: Metabolism > Metabolism of cofactors and vitamins
